Esrrg
Organism: Rattus norvegicus (translated from human by orthology)
Evidence: text mining, prediction, high-throughput screens or automatic expansion of pathway diagrams; not curated as such by hand
Identifier: P62510
Protein name: Estrogen-related receptor gamma

Text-mined or predicted regulation:
- Esrrg (Estrogen-related receptor gamma) induces transcription of Esrrg [ExTRI; PMID 15821111, 21757507, 21911493, 23977052, 24466039]
- A6HC66 induces transcription of Esrrg [ExTRI, ReMap, DoRothEA confidence D; PMID 21757507, 23050013]
- A0A0G2JSI8 regulates transcription of Esrrg [HTRIdb, ReMap, DoRothEA confidence D; PMID 20610535]
- A6I636 induces transcription of Esrrg [ExTRI; PMID 19690166]
- Atf6 (Cyclic AMP-dependent transcription factor ATF-6 alpha) induces transcription of Esrrg [ExTRI; PMID 23716639]
- Ncoa2 induces transcription of Esrrg [ExTRI, ReMap, DoRothEA confidence D; PMID 19690166]
- Nr5a1 (Steroidogenic factor 1) induces transcription of Esrrg [ExTRI; PMID 11705994]
- Transcription factors without a cited paper, each regulates transcription of Esrrg: A0A0G2JXN7, A0A8I6ADX8, A0A8I6AEB9, A0A8I6APA0, A0A8I6GBK7, A6HB98, A6ILF7, A6JXS1, A6K7B1, Arnt, Ascl1, B0BMU5, Eomes, Esr1, Gata2, Gata6, Mafb, Maff, Mitf, Ncoa3, Nme2, Nr5a2, Onecut1, Pax8, Pdx1, Pgr, Pou4f2, Smad4, Sox11, Twist1, Zfp1007l1, Zfp273l-ps1, Znf143, Znf750 [ReMap, DoRothEA confidence D]; A0A8I5ZMQ8, Hnf4a, Prdm14, Spi1 [PAZAR, DoRothEA confidence D]; A6HID6 [JASPAR, ReMap, DoRothEA confidence C]; A6IHU9, Foxa1, Gata3, Tfap2c [PAZAR, ReMap, DoRothEA confidence B]; Suz12 [ENCODE-proximal]